Tricarboxylic acid cycle in Brevibacillus centrosporus

Class: Carbohydrate metabolism. Proteins placed by automatic annotation (unreviewed entries).

Sub-pathway: (S)-malate from fumarate
Step 1 of 1: fumarate hydratase (EC 4.2.1.2). Genes: fumC (SAMN05518846_111189, A0A1I3YKF3)
  (S)-malate = fumarate + H2O [RHEA:12460]

Sub-pathway: oxaloacetate from (S)-malate (quinone route)
Step 1 of 1: malate dehydrogenase (quinone) (EC 1.1.5.4). Genes: mqo (SAMN05518846_11170, A0A1I3YD76)
  (S)-malate + a quinone = a quinol + oxaloacetate [RHEA:46012]

Sub-pathway: isocitrate from oxaloacetate
Step 1 of 2: citrate synthase (unknown stereospecificity) (EC 2.3.3.16); citrate (Si)-synthase (EC 2.3.3.1). Genes: SAMN05518846_101219 (A0A1I3L891), SAMN05518846_11098 (A0A1I3XVA9)
  oxaloacetate + acetyl-CoA + H2O = citrate + CoA + H(+) [RHEA:16845]
Step 2 of 2: aconitate hydratase (EC 4.2.1.3). Genes: SAMN05518846_107179 (A0A1I3VU26)
  citrate = D-threo-isocitrate [RHEA:10336]
Step 2 of 2: aconitate hydratase (EC 4.2.1.3); 2-methylisocitrate dehydratase (EC 4.2.1.99). Genes: SAMN05518846_12512 (A0A1I4DNY8)
  citrate = D-threo-isocitrate [RHEA:10336]
  (2S,3R)-3-hydroxybutane-1,2,3-tricarboxylate = 2-methyl-cis-aconitate + H2O [RHEA:17941]

Sub-pathway: succinate from succinyl-CoA (ligase route)
Step 1 of 1: succinate--CoA ligase (ADP-forming) (EC 6.2.1.5); succinate--CoA ligase (GDP-forming) (EC 6.2.1.4). Genes: sucD (SAMN05518846_102121, A0A1I3NN84), sucC (SAMN05518846_102120, A0A1I3NPJ6)
  succinate + ATP + CoA = succinyl-CoA + ADP + phosphate [RHEA:17661]
  GTP + succinate + CoA = succinyl-CoA + GDP + phosphate [RHEA:22120]
